Galactose metabolism in unclassified Clostridiales 2 (metagenomic species pangenome msp_1373)
Subsystem of Gut microbiome atlas model msp_1373, a genome-scale metabolic model of unclassified Clostridiales 2 (metagenomic species pangenome msp_1373). It holds 11 reactions.
The model file names no subsystems; reactions are grouped by the subsystem or pathway that their identifiers have in BiGG, VMH, KEGG or MetaCyc, so a group may be only a fragment of its pathway.

1. UDPglucose 4-epimerase, EC 5.1.3.2
   UDP-glucose <=> UDP-galactose  (cytosol)

2. Galactosylglycerol galactohydrolase, EC 3.2.1.22
   H2O + Galactosylglycerol => Glycerol + Galactose  (cytosol)

3. 1-alpha-D-Galactosyl-myo-inositol galactohydrolase, EC 3.2.1.22
   H2O + Galactinol => Galactose + L-Inositol  (cytosol)

4. Epimelibiose galactohydrolase, EC 3.2.1.22
   H2O + Epimelibiose => Galactose + D-Mannose  (cytosol)

5. Melibiitol galactohydrolase, EC 3.2.1.22
   H2O + Melibiitol => Galactose + Sorbitol  (cytosol)

6. ATP:D-tagatose-6-phosphate 1-phosphotransferase, EC 2.7.1.11, 2.7.1.144, 2.7.1.145, 2.7.1.56
   ATP + D-Tagatose 6-phosphate => ADP + D-Tagatose 1,6-biphosphate  (cytosol)

7. a-galactosidase (stachyose), EC 3.2.1.22
   H2O + Stachyose => Galactose + Melitose  (cytosol)

8. Raffinose galactohydrolase, EC 3.2.1.22
   H2O + Melitose => Sucrose + Galactose  (cytosol)

9. alpha-D-Glucoside glucohydrolase, EC 3.2.1.20, 3.2.1.26, 3.2.1.48
   H2O + Sucrose => D-Glucose + D-Fructose  (cytosol)

10. rxn03838, EC 3.2.1.22
   H2O + Manninotriose => Galactose + Melibiose  (cytosol)

11. alpha-D-Glucoside glucohydrolase, EC 3.2.1.20, 3.2.1.22
   H2O + Melibiose => D-Glucose + Galactose  (cytosol)